Organism: Capsella grandiflora
Source: PlantRegMap
Method: promoter motif matches that lie in conserved elements or pass the FunTFBS conservation filter

Targets with a functional binding site (FunTFBS) (10):
Cagra.6745s0004, Cagra.0922s0005, Cagra.13768s0015, Cagra.1642s0099, Cagra.1757s0008, Cagra.2306s0024, Cagra.13768s0014, Cagra.3527s0005, Cagra.2767s0007, Cagra.1216s0003

Targets with a motif in a conserved element (32):
Cagra.0053s0030, Cagra.0086s0060, Cagra.0147s0038, Cagra.0154s0016, Cagra.0154s0023, Cagra.0380s0088, Cagra.0402s0017, Cagra.0684s0015, Cagra.0799s0042, Cagra.0844s0019, Cagra.1062s0047, Cagra.1097s0011, Cagra.1125s0010, Cagra.1262s0003, Cagra.1310s0015, Cagra.15018s0003, Cagra.1671s0068, Cagra.1696s0022, Cagra.2093s0006, Cagra.2171s0014, Cagra.21986s0008, Cagra.2374s0043, Cagra.2374s0044, Cagra.2637s0015, Cagra.2935s0020,
Cagra.3527s0021, Cagra.4235s0004, Cagra.4395s0222, Cagra.5120s0015, Cagra.6622s0003, Cagra.6845s0032, Cagra.7094s0006

Regulon: Cagra.20992s0002 targets
